Nefh
Organism: Mus musculus (translated from human by orthology)
Identifier: P19246
Protein name: Neurofilament heavy polypeptide

Regulation collected from pathway and interaction resources:
Gsk3b (Glycogen synthase kinase-3 beta) inhibits Nefh [HPRD, NetworKIN, PhosphoSite, SIGNOR, iPTMnet; PMID 17570479, 19530163, 12130654]
Mapk1 (Mitogen-activated protein kinase 1) inhibits (majority of sources) or activates Nefh [CA1, Cui2007, HPRD, HPRD-phos, PhosphoPoint, PhosphoSite, SIGNOR, Wang, iPTMnet; PMID 9592082, 18510355]
Cdk5 (Cyclin-dependent kinase 5) activates Nefh [CA1, Cui2007, Wang; PMID 7760048]
Gsk3a (Glycogen synthase kinase-3 alpha) inhibits Nefh [SIGNOR; PMID 8627328]
Mapk14 (Mitogen-activated protein kinase 14) acts on Nefh [KEGG, NetworKIN; PMID 17570479]
Pkn1 (Serine/threonine-protein kinase N1) acts on Nefh [HPRD, Lit-BM-17, PhosphoPoint; PMID 8621664]
Ppp2ca (Serine/threonine-protein phosphatase 2A catalytic subunit alpha isoform) acts on Nefh [DEPOD; PMID 20031277]
Ppp2cb (Serine/threonine-protein phosphatase 2A catalytic subunit beta isoform) acts on Nefh [DEPOD; PMID 20031277]
Ppp2r5c (Serine/threonine-protein phosphatase 2A 56 kDa regulatory subunit gamma isoform) inhibits Nefh [CA1, Cui2007, Wang; PMID 7760048]
Ppp3ca (Protein phosphatase 3 catalytic subunit alpha) acts on Nefh [DEPOD; PMID 20031277]
Ppp3cb (Serine/threonine-protein phosphatase 2B catalytic subunit beta isoform) acts on Nefh [DEPOD; PMID 20031277]
Ppp3cc acts on Nefh [DEPOD; PMID 20031277]
Signalling regulators without a cited paper, each activates Nefh: Ntf3, Pin1, Pin1rt1 [Wang]
Phosphorylation at Ser500 by Gsk3b [HPRD, PhosphoSite, SIGNOR; PMID 12130654]
Phosphorylation at Ser515 by Mapk1 [SIGNOR; PMID 9592082]
Phosphorylation at Ser523 by Mapk1 [HPRD, KEA, PhosphoSite, SIGNOR; PMID 9592082]
Phosphorylation at Ser529 by Mapk1 [HPRD, KEA, PhosphoSite, SIGNOR; PMID 9592082]
Phosphorylation at Ser783 by Mapk1 [SIGNOR; PMID 9592082]
Phosphorylation at Ser789 by Mapk1 [SIGNOR; PMID 9592082]
Binding partners, no direction known: Nefl [BioGRID, HINT, HPRD; PMID 9388258, 33961781]